Isopentenyl diphosphate biosynthesis via DXP pathway in Urbifossiella limnaea

Class: Isoprenoid biosynthesis. Proteins placed by automatic annotation (unreviewed entries).

Sub-pathway: isopentenyl diphosphate from 1-deoxy-D-xylulose 5-phosphate
Step 1 of 6: 1-deoxy-D-xylulose-5-phosphate reductoisomerase (EC 1.1.1.267). Genes: dxr (ETAA1_56670, A0A517Y1P8)
  2-C-methyl-D-erythritol 4-phosphate + NADP(+) = 1-deoxy-D-xylulose 5-phosphate + NADPH + H(+) [RHEA:13717]
Step 2 of 6: 2-C-methyl-D-erythritol 4-phosphate cytidylyltransferase (EC 2.7.7.60). Genes: ispD (ETAA1_28720, A0A517XTR6)
  2-C-methyl-D-erythritol 4-phosphate + CTP + H(+) = 4-CDP-2-C-methyl-D-erythritol + diphosphate [RHEA:13429]
Step 3 of 6: 4-(cytidine 5'-diphospho)-2-C-methyl-D-erythritol kinase (EC 2.7.1.148). Genes: ispE (ETAA1_13780, A0A517XPL9)
  4-CDP-2-C-methyl-D-erythritol + ATP = 4-CDP-2-C-methyl-D-erythritol 2-phosphate + ADP + H(+) [RHEA:18437]
Step 4 of 6: 2-C-methyl-D-erythritol 2,4-cyclodiphosphate synthase (EC 4.6.1.12). Genes: ispF (ETAA1_53850, A0A517Y0U8)
  4-CDP-2-C-methyl-D-erythritol 2-phosphate = 2-C-methyl-D-erythritol 2,4-cyclic diphosphate + CMP [RHEA:23864]
Step 5 of 6: (E)-4-hydroxy-3-methylbut-2-enyl-diphosphate synthase (flavodoxin) (EC 1.17.7.3). Genes: ispG (ETAA1_43780, A0A517XY46)
  (2E)-4-hydroxy-3-methylbut-2-enyl diphosphate + oxidized [flavodoxin] + H2O + 2 H(+) = 2-C-methyl-D-erythritol 2,4-cyclic diphosphate + reduced [flavodoxin] [RHEA:43604]
Step 6 of 6: 4-hydroxy-3-methylbut-2-enyl diphosphate reductase (EC 1.17.7.4). Genes: ispH (ETAA1_49160, A0A517XZJ1)
  isopentenyl diphosphate + 2 oxidized [2Fe-2S]-[ferredoxin] + H2O = (2E)-4-hydroxy-3-methylbut-2-enyl diphosphate + 2 reduced [2Fe-2S]-[ferredoxin] + 2 H(+) [RHEA:24488]
  dimethylallyl diphosphate + 2 oxidized [2Fe-2S]-[ferredoxin] + H2O = (2E)-4-hydroxy-3-methylbut-2-enyl diphosphate + 2 reduced [2Fe-2S]-[ferredoxin] + 2 H(+) [RHEA:24825]
